One subsystem of Path2Models BMID000000141823, a genome-scale metabolic model of Uncinocarpus reesii (strain UAMH 1704): 1 reaction and 4 genes.
The model assigns no subsystems; reactions are grouped by the KEGG pathway of their KEGG reaction, so a group may be only a fragment of its pathway. Arrows are two-way because the pipeline did not curate directions.

reaction | equation | compartment | EC | gene rule | PMID
salicylate,NADH:oxygen oxidoreductase (1-hydroxylating, decarboxylating) | 2 H(+) + NADH(2-) + salicylate + dioxygen <=> CO(2) + catechol + H2O + NAD(+) | intracellular | 1.14.13.1 | UREG_00270 or UREG_01402 or UREG_03706 or UREG_05693 | -

Genes: UREG_00270, UREG_01402, UREG_03706, UREG_05693

Subsystem: Dioxin degradation